Alpha-ribazole biosynthesis in Thermosulfurimonas dismutans

Class: Nucleoside biosynthesis. Proteins placed by automatic annotation (unreviewed entries).

Sub-pathway: alpha-ribazole from 5,6-dimethylbenzimidazole
Step 1 of 2: nicotinate-nucleotide--dimethylbenzimidazole phosphoribosyltransferase (EC 2.4.2.21). Genes: cobT (TDIS_0625, A0A179D5M8)
  5,6-dimethylbenzimidazole + nicotinate beta-D-ribonucleotide = alpha-ribazole 5'-phosphate + nicotinate + H(+) [RHEA:11196]
